Organism: Anaerocolumna jejuensis DSM 15929. Proteins placed by automatic annotation (unreviewed entries).

Sub-pathway: glycerone phosphate from L-rhamnose
Step 1 of 3: L-rhamnose isomerase (EC 5.3.1.14). Genes: rhaA (SAMN02745136_04572, A0A1M6ZHI7)
  L-rhamnopyranose = L-rhamnulose [RHEA:23160]
Step 3 of 3: rhamnulose-1-phosphate aldolase (EC 4.1.2.19). Genes: rhaD (SAMN02745136_00656, A0A1M6L1B5)
  L-rhamnulose 1-phosphate = (S)-lactaldehyde + dihydroxyacetone phosphate [RHEA:19689]

Pathway: L-rhamnose degradation (carbohydrate degradation) in Anaerocolumna jejuensis DSM 15929.
